L-homocysteine biosynthesis in Columba livia

Class: Amino-acid biosynthesis. Proteins placed by automatic annotation (unreviewed entries).

Sub-pathway: L-homocysteine from S-adenosyl-L-homocysteine
Step 1 of 1: adenosylhomocysteinase (EC 3.13.2.1). Genes: AHCY (A306_00014511, A0A2I0LL72), AHCYL1 (A306_00007348, A0A2I0LZT6)
  S-adenosyl-L-homocysteine + H2O = L-homocysteine + adenosine [RHEA:21708]
